# RNA degradation - Acinetobacter guillouiae
KEGG pathway agu03018
Organism: Acinetobacter guillouiae (Prokaryotes > Bacteria > other Gammaproteobacteria > Acinetobacter)
The steps and any description are KEGG's general ones. This genome's genes are matched to them by orthology.
Class: Genetic Information Processing > Folding, sorting and degradation

[Genes]
* ppk (AS4_20180): polyphosphate kinase [K00937; EC 2.7.4.1]
* ppk (AS4_32680): polyphosphate kinase [K00937; EC 2.7.4.1]
* pnp (AS4_39940): polyribonucleotide nucleotidyltransferase [K00962; EC 2.7.7.8]
* pcnB (AS4_37860): poly(A) polymerase [K00970; EC 2.7.7.19]
* eno (AS4_23520): enolase [K01689; EC 4.2.1.11]
* rho (AS4_07230): transcription termination factor Rho [K03628]
* AS4_12000: host factor-I protein [K03666]
* hfq (AS4_19480): host factor-I protein [K03666]
* rhlB (AS4_26020): ATP-dependent RNA helicase RhlB [K03732; EC 5.6.2.7]
* dnaK (AS4_43310): molecular chaperone DnaK [K04043]
* groL (AS4_10690): 60 kDa chaperonin [K04077; EC 5.6.1.7]
* AS4_04090: ribonuclease E [K08300; EC 3.1.26.12]
* rppH (AS4_04390): putative (di)nucleoside polyphosphate hydrolase [K08311; EC 3.6.1.-]
* rnr (AS4_38740): ribonuclease R [K12573; EC 3.1.13.1]
